# Pentose and glucuronate interconversions - Salicibibacter kimchii
KEGG pathway rue00040
Organism: Salicibibacter kimchii (Prokaryotes > Bacteria > Bacilli > Salicibibacter)
Derived from the reference map by orthology, which does not show that the pathway is active here.
Only part of this genome's gene assignments is listed here.
Class: Metabolism > Carbohydrate metabolism

Reactions:
- UDP-glucose <=> UDP-glucuronate. UDP-glucose + H2O + 2 NAD+ <=> UDP-glucuronate + 2 NADH + 2 H+ (R00286, EC 1.1.1.22). Catalysed by UDPglucose 6-dehydrogenase: DT065_10015.
- D-Glucose 1-phosphate => UDP-glucose. UTP + D-Glucose 1-phosphate <=> Diphosphate + UDP-glucose (R00289, EC 2.7.7.9). Catalysed by UTP--glucose-1-phosphate uridylyltransferase: galU (DT065_10020).
- D-Ribulose 5-phosphate <=> D-Xylulose 5-phosphate (R01529, EC 5.1.3.1). Catalysed by ribulose-phosphate 3-epimerase: DT065_04935.
- L-Ribulose 5-phosphate <=> L-Xylulose 5-phosphate (R03244, EC 5.1.3.22). Catalysed by L-ribulose-5-phosphate 3-epimerase: DT065_04200.
